Organism: Amborella trichopoda
Source: PlantRegMap (part 3 of 3)
Method: promoter scan with the factor's binding motif, no further support

Genes with the motif in their promoter, continued:
evm_27.TU.AmTr_v1.0_scaffold00070.41, evm_27.TU.AmTr_v1.0_scaffold00070.50, evm_27.TU.AmTr_v1.0_scaffold00070.56, evm_27.TU.AmTr_v1.0_scaffold00070.6, evm_27.TU.AmTr_v1.0_scaffold00070.63, evm_27.TU.AmTr_v1.0_scaffold00070.75, evm_27.TU.AmTr_v1.0_scaffold00070.77, evm_27.TU.AmTr_v1.0_scaffold00070.78, evm_27.TU.AmTr_v1.0_scaffold00071.100, evm_27.TU.AmTr_v1.0_scaffold00071.129, evm_27.TU.AmTr_v1.0_scaffold00071.145, evm_27.TU.AmTr_v1.0_scaffold00071.169, evm_27.TU.AmTr_v1.0_scaffold00071.176, evm_27.TU.AmTr_v1.0_scaffold00071.188, evm_27.TU.AmTr_v1.0_scaffold00071.199, evm_27.TU.AmTr_v1.0_scaffold00071.218, evm_27.TU.AmTr_v1.0_scaffold00071.28, evm_27.TU.AmTr_v1.0_scaffold00071.33, evm_27.TU.AmTr_v1.0_scaffold00071.69, evm_27.TU.AmTr_v1.0_scaffold00071.90, evm_27.TU.AmTr_v1.0_scaffold00071.94, evm_27.TU.AmTr_v1.0_scaffold00071.99, evm_27.TU.AmTr_v1.0_scaffold00072.101, evm_27.TU.AmTr_v1.0_scaffold00072.105, evm_27.TU.AmTr_v1.0_scaffold00072.106,
evm_27.TU.AmTr_v1.0_scaffold00072.11, evm_27.TU.AmTr_v1.0_scaffold00072.111, evm_27.TU.AmTr_v1.0_scaffold00072.132, evm_27.TU.AmTr_v1.0_scaffold00072.38, evm_27.TU.AmTr_v1.0_scaffold00072.43, evm_27.TU.AmTr_v1.0_scaffold00072.68, evm_27.TU.AmTr_v1.0_scaffold00072.76, evm_27.TU.AmTr_v1.0_scaffold00072.84, evm_27.TU.AmTr_v1.0_scaffold00072.99, evm_27.TU.AmTr_v1.0_scaffold00073.14, evm_27.TU.AmTr_v1.0_scaffold00073.19, evm_27.TU.AmTr_v1.0_scaffold00073.23, evm_27.TU.AmTr_v1.0_scaffold00073.29, evm_27.TU.AmTr_v1.0_scaffold00073.34, evm_27.TU.AmTr_v1.0_scaffold00073.49, evm_27.TU.AmTr_v1.0_scaffold00073.52, evm_27.TU.AmTr_v1.0_scaffold00073.59, evm_27.TU.AmTr_v1.0_scaffold00073.60, evm_27.TU.AmTr_v1.0_scaffold00073.66, evm_27.TU.AmTr_v1.0_scaffold00073.9, evm_27.TU.AmTr_v1.0_scaffold00074.104, evm_27.TU.AmTr_v1.0_scaffold00074.105, evm_27.TU.AmTr_v1.0_scaffold00074.114, evm_27.TU.AmTr_v1.0_scaffold00074.13, evm_27.TU.AmTr_v1.0_scaffold00074.24,
evm_27.TU.AmTr_v1.0_scaffold00074.33, evm_27.TU.AmTr_v1.0_scaffold00074.35, evm_27.TU.AmTr_v1.0_scaffold00074.40, evm_27.TU.AmTr_v1.0_scaffold00074.45, evm_27.TU.AmTr_v1.0_scaffold00074.51, evm_27.TU.AmTr_v1.0_scaffold00074.60, evm_27.TU.AmTr_v1.0_scaffold00074.63, evm_27.TU.AmTr_v1.0_scaffold00074.90, evm_27.TU.AmTr_v1.0_scaffold00075.15, evm_27.TU.AmTr_v1.0_scaffold00075.26, evm_27.TU.AmTr_v1.0_scaffold00075.29, evm_27.TU.AmTr_v1.0_scaffold00075.33, evm_27.TU.AmTr_v1.0_scaffold00075.38, evm_27.TU.AmTr_v1.0_scaffold00075.39, evm_27.TU.AmTr_v1.0_scaffold00075.41, evm_27.TU.AmTr_v1.0_scaffold00075.44, evm_27.TU.AmTr_v1.0_scaffold00075.48, evm_27.TU.AmTr_v1.0_scaffold00075.8, evm_27.TU.AmTr_v1.0_scaffold00076.1, evm_27.TU.AmTr_v1.0_scaffold00076.11, evm_27.TU.AmTr_v1.0_scaffold00076.22, evm_27.TU.AmTr_v1.0_scaffold00076.23, evm_27.TU.AmTr_v1.0_scaffold00076.4, evm_27.TU.AmTr_v1.0_scaffold00076.40, evm_27.TU.AmTr_v1.0_scaffold00076.45,
evm_27.TU.AmTr_v1.0_scaffold00076.49, evm_27.TU.AmTr_v1.0_scaffold00076.57, evm_27.TU.AmTr_v1.0_scaffold00076.58, evm_27.TU.AmTr_v1.0_scaffold00076.63, evm_27.TU.AmTr_v1.0_scaffold00076.76, evm_27.TU.AmTr_v1.0_scaffold00077.118, evm_27.TU.AmTr_v1.0_scaffold00077.168, evm_27.TU.AmTr_v1.0_scaffold00077.196, evm_27.TU.AmTr_v1.0_scaffold00077.201, evm_27.TU.AmTr_v1.0_scaffold00077.202, evm_27.TU.AmTr_v1.0_scaffold00077.203, evm_27.TU.AmTr_v1.0_scaffold00077.220, evm_27.TU.AmTr_v1.0_scaffold00077.223, evm_27.TU.AmTr_v1.0_scaffold00077.225, evm_27.TU.AmTr_v1.0_scaffold00077.226, evm_27.TU.AmTr_v1.0_scaffold00077.228, evm_27.TU.AmTr_v1.0_scaffold00077.229, evm_27.TU.AmTr_v1.0_scaffold00077.231, evm_27.TU.AmTr_v1.0_scaffold00077.36, evm_27.TU.AmTr_v1.0_scaffold00077.45, evm_27.TU.AmTr_v1.0_scaffold00077.63, evm_27.TU.AmTr_v1.0_scaffold00077.71, evm_27.TU.AmTr_v1.0_scaffold00077.99, evm_27.TU.AmTr_v1.0_scaffold00078.1, evm_27.TU.AmTr_v1.0_scaffold00078.11,
evm_27.TU.AmTr_v1.0_scaffold00078.163, evm_27.TU.AmTr_v1.0_scaffold00078.204, evm_27.TU.AmTr_v1.0_scaffold00078.208, evm_27.TU.AmTr_v1.0_scaffold00078.50, evm_27.TU.AmTr_v1.0_scaffold00078.56, evm_27.TU.AmTr_v1.0_scaffold00078.74, evm_27.TU.AmTr_v1.0_scaffold00078.86, evm_27.TU.AmTr_v1.0_scaffold00079.118, evm_27.TU.AmTr_v1.0_scaffold00079.120, evm_27.TU.AmTr_v1.0_scaffold00079.16, evm_27.TU.AmTr_v1.0_scaffold00079.19, evm_27.TU.AmTr_v1.0_scaffold00079.38, evm_27.TU.AmTr_v1.0_scaffold00079.53, evm_27.TU.AmTr_v1.0_scaffold00079.65, evm_27.TU.AmTr_v1.0_scaffold00079.68, evm_27.TU.AmTr_v1.0_scaffold00079.70, evm_27.TU.AmTr_v1.0_scaffold00079.91, evm_27.TU.AmTr_v1.0_scaffold00080.34, evm_27.TU.AmTr_v1.0_scaffold00080.39, evm_27.TU.AmTr_v1.0_scaffold00080.43, evm_27.TU.AmTr_v1.0_scaffold00080.5, evm_27.TU.AmTr_v1.0_scaffold00080.51, evm_27.TU.AmTr_v1.0_scaffold00080.60, evm_27.TU.AmTr_v1.0_scaffold00080.61, evm_27.TU.AmTr_v1.0_scaffold00080.67,
evm_27.TU.AmTr_v1.0_scaffold00080.69, evm_27.TU.AmTr_v1.0_scaffold00080.87, evm_27.TU.AmTr_v1.0_scaffold00080.9, evm_27.TU.AmTr_v1.0_scaffold00080.92, evm_27.TU.AmTr_v1.0_scaffold00080.95, evm_27.TU.AmTr_v1.0_scaffold00081.11, evm_27.TU.AmTr_v1.0_scaffold00081.14, evm_27.TU.AmTr_v1.0_scaffold00081.16, evm_27.TU.AmTr_v1.0_scaffold00081.53, evm_27.TU.AmTr_v1.0_scaffold00081.54, evm_27.TU.AmTr_v1.0_scaffold00081.67, evm_27.TU.AmTr_v1.0_scaffold00081.72, evm_27.TU.AmTr_v1.0_scaffold00081.75, evm_27.TU.AmTr_v1.0_scaffold00082.13, evm_27.TU.AmTr_v1.0_scaffold00082.18, evm_27.TU.AmTr_v1.0_scaffold00082.24, evm_27.TU.AmTr_v1.0_scaffold00082.5, evm_27.TU.AmTr_v1.0_scaffold00082.6, evm_27.TU.AmTr_v1.0_scaffold00083.36, evm_27.TU.AmTr_v1.0_scaffold00083.40, evm_27.TU.AmTr_v1.0_scaffold00083.45, evm_27.TU.AmTr_v1.0_scaffold00084.11, evm_27.TU.AmTr_v1.0_scaffold00084.13, evm_27.TU.AmTr_v1.0_scaffold00084.16, evm_27.TU.AmTr_v1.0_scaffold00084.3,
evm_27.TU.AmTr_v1.0_scaffold00084.30, evm_27.TU.AmTr_v1.0_scaffold00084.45, evm_27.TU.AmTr_v1.0_scaffold00085.1, evm_27.TU.AmTr_v1.0_scaffold00085.100, evm_27.TU.AmTr_v1.0_scaffold00085.102, evm_27.TU.AmTr_v1.0_scaffold00085.110, evm_27.TU.AmTr_v1.0_scaffold00085.111, evm_27.TU.AmTr_v1.0_scaffold00085.49, evm_27.TU.AmTr_v1.0_scaffold00085.84, evm_27.TU.AmTr_v1.0_scaffold00085.9, evm_27.TU.AmTr_v1.0_scaffold00085.92, evm_27.TU.AmTr_v1.0_scaffold00085.96, evm_27.TU.AmTr_v1.0_scaffold00086.102, evm_27.TU.AmTr_v1.0_scaffold00086.105, evm_27.TU.AmTr_v1.0_scaffold00086.111, evm_27.TU.AmTr_v1.0_scaffold00086.20, evm_27.TU.AmTr_v1.0_scaffold00086.23, evm_27.TU.AmTr_v1.0_scaffold00086.26, evm_27.TU.AmTr_v1.0_scaffold00086.36, evm_27.TU.AmTr_v1.0_scaffold00086.53, evm_27.TU.AmTr_v1.0_scaffold00086.57, evm_27.TU.AmTr_v1.0_scaffold00086.6, evm_27.TU.AmTr_v1.0_scaffold00086.65, evm_27.TU.AmTr_v1.0_scaffold00086.66, evm_27.TU.AmTr_v1.0_scaffold00086.70,
evm_27.TU.AmTr_v1.0_scaffold00086.78, evm_27.TU.AmTr_v1.0_scaffold00086.87, evm_27.TU.AmTr_v1.0_scaffold00087.2, evm_27.TU.AmTr_v1.0_scaffold00087.22, evm_27.TU.AmTr_v1.0_scaffold00087.35, evm_27.TU.AmTr_v1.0_scaffold00087.39, evm_27.TU.AmTr_v1.0_scaffold00087.49, evm_27.TU.AmTr_v1.0_scaffold00087.50, evm_27.TU.AmTr_v1.0_scaffold00088.112, evm_27.TU.AmTr_v1.0_scaffold00088.115, evm_27.TU.AmTr_v1.0_scaffold00088.137, evm_27.TU.AmTr_v1.0_scaffold00088.14, evm_27.TU.AmTr_v1.0_scaffold00088.142, evm_27.TU.AmTr_v1.0_scaffold00088.22, evm_27.TU.AmTr_v1.0_scaffold00088.35, evm_27.TU.AmTr_v1.0_scaffold00088.43, evm_27.TU.AmTr_v1.0_scaffold00088.51, evm_27.TU.AmTr_v1.0_scaffold00088.57, evm_27.TU.AmTr_v1.0_scaffold00088.59, evm_27.TU.AmTr_v1.0_scaffold00088.65, evm_27.TU.AmTr_v1.0_scaffold00088.66, evm_27.TU.AmTr_v1.0_scaffold00089.106, evm_27.TU.AmTr_v1.0_scaffold00089.11, evm_27.TU.AmTr_v1.0_scaffold00089.21, evm_27.TU.AmTr_v1.0_scaffold00089.44,
evm_27.TU.AmTr_v1.0_scaffold00089.5, evm_27.TU.AmTr_v1.0_scaffold00089.88, evm_27.TU.AmTr_v1.0_scaffold00089.9, evm_27.TU.AmTr_v1.0_scaffold00090.104, evm_27.TU.AmTr_v1.0_scaffold00090.107, evm_27.TU.AmTr_v1.0_scaffold00090.12, evm_27.TU.AmTr_v1.0_scaffold00090.2, evm_27.TU.AmTr_v1.0_scaffold00090.22, evm_27.TU.AmTr_v1.0_scaffold00090.26, evm_27.TU.AmTr_v1.0_scaffold00090.39, evm_27.TU.AmTr_v1.0_scaffold00090.4, evm_27.TU.AmTr_v1.0_scaffold00090.52, evm_27.TU.AmTr_v1.0_scaffold00090.56, evm_27.TU.AmTr_v1.0_scaffold00090.58, evm_27.TU.AmTr_v1.0_scaffold00090.94, evm_27.TU.AmTr_v1.0_scaffold00090.97, evm_27.TU.AmTr_v1.0_scaffold00090.98, evm_27.TU.AmTr_v1.0_scaffold00091.41, evm_27.TU.AmTr_v1.0_scaffold00091.54, evm_27.TU.AmTr_v1.0_scaffold00092.12, evm_27.TU.AmTr_v1.0_scaffold00092.129, evm_27.TU.AmTr_v1.0_scaffold00092.143, evm_27.TU.AmTr_v1.0_scaffold00092.15, evm_27.TU.AmTr_v1.0_scaffold00092.151, evm_27.TU.AmTr_v1.0_scaffold00092.152,
evm_27.TU.AmTr_v1.0_scaffold00092.158, evm_27.TU.AmTr_v1.0_scaffold00092.27, evm_27.TU.AmTr_v1.0_scaffold00092.41, evm_27.TU.AmTr_v1.0_scaffold00092.42, evm_27.TU.AmTr_v1.0_scaffold00092.64, evm_27.TU.AmTr_v1.0_scaffold00093.23, evm_27.TU.AmTr_v1.0_scaffold00093.3, evm_27.TU.AmTr_v1.0_scaffold00093.35, evm_27.TU.AmTr_v1.0_scaffold00093.42, evm_27.TU.AmTr_v1.0_scaffold00094.18, evm_27.TU.AmTr_v1.0_scaffold00094.6, evm_27.TU.AmTr_v1.0_scaffold00095.1, evm_27.TU.AmTr_v1.0_scaffold00095.108, evm_27.TU.AmTr_v1.0_scaffold00095.127, evm_27.TU.AmTr_v1.0_scaffold00095.146, evm_27.TU.AmTr_v1.0_scaffold00095.34, evm_27.TU.AmTr_v1.0_scaffold00095.36, evm_27.TU.AmTr_v1.0_scaffold00095.57, evm_27.TU.AmTr_v1.0_scaffold00095.88, evm_27.TU.AmTr_v1.0_scaffold00096.13, evm_27.TU.AmTr_v1.0_scaffold00096.15, evm_27.TU.AmTr_v1.0_scaffold00096.21, evm_27.TU.AmTr_v1.0_scaffold00096.34, evm_27.TU.AmTr_v1.0_scaffold00096.82, evm_27.TU.AmTr_v1.0_scaffold00096.84,
evm_27.TU.AmTr_v1.0_scaffold00097.22, evm_27.TU.AmTr_v1.0_scaffold00097.32, evm_27.TU.AmTr_v1.0_scaffold00097.33, evm_27.TU.AmTr_v1.0_scaffold00097.35, evm_27.TU.AmTr_v1.0_scaffold00097.51, evm_27.TU.AmTr_v1.0_scaffold00098.20, evm_27.TU.AmTr_v1.0_scaffold00098.37, evm_27.TU.AmTr_v1.0_scaffold00098.38, evm_27.TU.AmTr_v1.0_scaffold00098.40, evm_27.TU.AmTr_v1.0_scaffold00098.55, evm_27.TU.AmTr_v1.0_scaffold00098.57, evm_27.TU.AmTr_v1.0_scaffold00099.113, evm_27.TU.AmTr_v1.0_scaffold00099.132, evm_27.TU.AmTr_v1.0_scaffold00099.135, evm_27.TU.AmTr_v1.0_scaffold00099.141, evm_27.TU.AmTr_v1.0_scaffold00099.145, evm_27.TU.AmTr_v1.0_scaffold00099.147, evm_27.TU.AmTr_v1.0_scaffold00099.152, evm_27.TU.AmTr_v1.0_scaffold00099.155, evm_27.TU.AmTr_v1.0_scaffold00099.156, evm_27.TU.AmTr_v1.0_scaffold00099.162, evm_27.TU.AmTr_v1.0_scaffold00099.164, evm_27.TU.AmTr_v1.0_scaffold00099.37, evm_27.TU.AmTr_v1.0_scaffold00099.42, evm_27.TU.AmTr_v1.0_scaffold00099.43,
evm_27.TU.AmTr_v1.0_scaffold00099.60, evm_27.TU.AmTr_v1.0_scaffold00099.69, evm_27.TU.AmTr_v1.0_scaffold00099.70, evm_27.TU.AmTr_v1.0_scaffold00099.80, evm_27.TU.AmTr_v1.0_scaffold00099.82, evm_27.TU.AmTr_v1.0_scaffold00099.99, evm_27.TU.AmTr_v1.0_scaffold00100.38, evm_27.TU.AmTr_v1.0_scaffold00100.42, evm_27.TU.AmTr_v1.0_scaffold00100.43, evm_27.TU.AmTr_v1.0_scaffold00100.52, evm_27.TU.AmTr_v1.0_scaffold00100.56, evm_27.TU.AmTr_v1.0_scaffold00100.57, evm_27.TU.AmTr_v1.0_scaffold00100.59, evm_27.TU.AmTr_v1.0_scaffold00101.33, evm_27.TU.AmTr_v1.0_scaffold00101.62, evm_27.TU.AmTr_v1.0_scaffold00101.63, evm_27.TU.AmTr_v1.0_scaffold00101.79, evm_27.TU.AmTr_v1.0_scaffold00101.8, evm_27.TU.AmTr_v1.0_scaffold00101.91, evm_27.TU.AmTr_v1.0_scaffold00102.10, evm_27.TU.AmTr_v1.0_scaffold00102.11, evm_27.TU.AmTr_v1.0_scaffold00102.12, evm_27.TU.AmTr_v1.0_scaffold00102.13, evm_27.TU.AmTr_v1.0_scaffold00102.16, evm_27.TU.AmTr_v1.0_scaffold00102.35,
evm_27.TU.AmTr_v1.0_scaffold00102.37, evm_27.TU.AmTr_v1.0_scaffold00102.76, evm_27.TU.AmTr_v1.0_scaffold00103.119, evm_27.TU.AmTr_v1.0_scaffold00103.18, evm_27.TU.AmTr_v1.0_scaffold00103.19, evm_27.TU.AmTr_v1.0_scaffold00103.31, evm_27.TU.AmTr_v1.0_scaffold00103.63, evm_27.TU.AmTr_v1.0_scaffold00103.66, evm_27.TU.AmTr_v1.0_scaffold00103.68, evm_27.TU.AmTr_v1.0_scaffold00103.71, evm_27.TU.AmTr_v1.0_scaffold00103.73, evm_27.TU.AmTr_v1.0_scaffold00104.30, evm_27.TU.AmTr_v1.0_scaffold00104.47, evm_27.TU.AmTr_v1.0_scaffold00104.51, evm_27.TU.AmTr_v1.0_scaffold00104.72, evm_27.TU.AmTr_v1.0_scaffold00104.74, evm_27.TU.AmTr_v1.0_scaffold00104.75, evm_27.TU.AmTr_v1.0_scaffold00104.9, evm_27.TU.AmTr_v1.0_scaffold00105.14, evm_27.TU.AmTr_v1.0_scaffold00105.36, evm_27.TU.AmTr_v1.0_scaffold00105.44, evm_27.TU.AmTr_v1.0_scaffold00105.53, evm_27.TU.AmTr_v1.0_scaffold00105.7, evm_27.TU.AmTr_v1.0_scaffold00105.78, evm_27.TU.AmTr_v1.0_scaffold00106.134,
evm_27.TU.AmTr_v1.0_scaffold00106.30, evm_27.TU.AmTr_v1.0_scaffold00106.34, evm_27.TU.AmTr_v1.0_scaffold00106.36, evm_27.TU.AmTr_v1.0_scaffold00106.49, evm_27.TU.AmTr_v1.0_scaffold00106.92, evm_27.TU.AmTr_v1.0_scaffold00106.95, evm_27.TU.AmTr_v1.0_scaffold00106.98, evm_27.TU.AmTr_v1.0_scaffold00106.99, evm_27.TU.AmTr_v1.0_scaffold00107.20, evm_27.TU.AmTr_v1.0_scaffold00107.33, evm_27.TU.AmTr_v1.0_scaffold00107.36, evm_27.TU.AmTr_v1.0_scaffold00107.45, evm_27.TU.AmTr_v1.0_scaffold00108.13, evm_27.TU.AmTr_v1.0_scaffold00108.15, evm_27.TU.AmTr_v1.0_scaffold00108.18, evm_27.TU.AmTr_v1.0_scaffold00108.19, evm_27.TU.AmTr_v1.0_scaffold00108.22, evm_27.TU.AmTr_v1.0_scaffold00108.23, evm_27.TU.AmTr_v1.0_scaffold00108.28, evm_27.TU.AmTr_v1.0_scaffold00108.50, evm_27.TU.AmTr_v1.0_scaffold00109.1, evm_27.TU.AmTr_v1.0_scaffold00109.103, evm_27.TU.AmTr_v1.0_scaffold00109.112, evm_27.TU.AmTr_v1.0_scaffold00109.115, evm_27.TU.AmTr_v1.0_scaffold00109.50,
evm_27.TU.AmTr_v1.0_scaffold00110.1, evm_27.TU.AmTr_v1.0_scaffold00110.116, evm_27.TU.AmTr_v1.0_scaffold00110.117, evm_27.TU.AmTr_v1.0_scaffold00110.2, evm_27.TU.AmTr_v1.0_scaffold00110.25, evm_27.TU.AmTr_v1.0_scaffold00110.31, evm_27.TU.AmTr_v1.0_scaffold00110.57, evm_27.TU.AmTr_v1.0_scaffold00110.81, evm_27.TU.AmTr_v1.0_scaffold00110.84, evm_27.TU.AmTr_v1.0_scaffold00111.101, evm_27.TU.AmTr_v1.0_scaffold00111.102, evm_27.TU.AmTr_v1.0_scaffold00111.11, evm_27.TU.AmTr_v1.0_scaffold00111.133, evm_27.TU.AmTr_v1.0_scaffold00111.15, evm_27.TU.AmTr_v1.0_scaffold00111.25, evm_27.TU.AmTr_v1.0_scaffold00111.3, evm_27.TU.AmTr_v1.0_scaffold00111.34, evm_27.TU.AmTr_v1.0_scaffold00111.4, evm_27.TU.AmTr_v1.0_scaffold00111.5, evm_27.TU.AmTr_v1.0_scaffold00111.8, evm_27.TU.AmTr_v1.0_scaffold00111.81, evm_27.TU.AmTr_v1.0_scaffold00111.83, evm_27.TU.AmTr_v1.0_scaffold00111.86, evm_27.TU.AmTr_v1.0_scaffold00111.94, evm_27.TU.AmTr_v1.0_scaffold00112.1,
evm_27.TU.AmTr_v1.0_scaffold00112.3, evm_27.TU.AmTr_v1.0_scaffold00112.30, evm_27.TU.AmTr_v1.0_scaffold00112.32, evm_27.TU.AmTr_v1.0_scaffold00112.33, evm_27.TU.AmTr_v1.0_scaffold00113.10, evm_27.TU.AmTr_v1.0_scaffold00113.15, evm_27.TU.AmTr_v1.0_scaffold00113.27, evm_27.TU.AmTr_v1.0_scaffold00113.28, evm_27.TU.AmTr_v1.0_scaffold00113.8, evm_27.TU.AmTr_v1.0_scaffold00113.9, evm_27.TU.AmTr_v1.0_scaffold00114.12, evm_27.TU.AmTr_v1.0_scaffold00114.14, evm_27.TU.AmTr_v1.0_scaffold00114.28, evm_27.TU.AmTr_v1.0_scaffold00114.37, evm_27.TU.AmTr_v1.0_scaffold00114.4, evm_27.TU.AmTr_v1.0_scaffold00114.42, evm_27.TU.AmTr_v1.0_scaffold00115.3, evm_27.TU.AmTr_v1.0_scaffold00115.7, evm_27.TU.AmTr_v1.0_scaffold00115.9, evm_27.TU.AmTr_v1.0_scaffold00116.17, evm_27.TU.AmTr_v1.0_scaffold00116.19, evm_27.TU.AmTr_v1.0_scaffold00116.24, evm_27.TU.AmTr_v1.0_scaffold00117.16, evm_27.TU.AmTr_v1.0_scaffold00117.43, evm_27.TU.AmTr_v1.0_scaffold00117.5,
evm_27.TU.AmTr_v1.0_scaffold00117.6, evm_27.TU.AmTr_v1.0_scaffold00117.7, evm_27.TU.AmTr_v1.0_scaffold00118.26, evm_27.TU.AmTr_v1.0_scaffold00118.6, evm_27.TU.AmTr_v1.0_scaffold00119.10, evm_27.TU.AmTr_v1.0_scaffold00119.101, evm_27.TU.AmTr_v1.0_scaffold00119.103, evm_27.TU.AmTr_v1.0_scaffold00119.106, evm_27.TU.AmTr_v1.0_scaffold00119.13, evm_27.TU.AmTr_v1.0_scaffold00119.23, evm_27.TU.AmTr_v1.0_scaffold00119.43, evm_27.TU.AmTr_v1.0_scaffold00119.44, evm_27.TU.AmTr_v1.0_scaffold00119.5, evm_27.TU.AmTr_v1.0_scaffold00119.63, evm_27.TU.AmTr_v1.0_scaffold00119.7, evm_27.TU.AmTr_v1.0_scaffold00119.8, evm_27.TU.AmTr_v1.0_scaffold00119.83, evm_27.TU.AmTr_v1.0_scaffold00119.97, evm_27.TU.AmTr_v1.0_scaffold00120.11, evm_27.TU.AmTr_v1.0_scaffold00120.37, evm_27.TU.AmTr_v1.0_scaffold00120.53, evm_27.TU.AmTr_v1.0_scaffold00120.60, evm_27.TU.AmTr_v1.0_scaffold00120.7, evm_27.TU.AmTr_v1.0_scaffold00120.8, evm_27.TU.AmTr_v1.0_scaffold00121.11,
evm_27.TU.AmTr_v1.0_scaffold00121.17, evm_27.TU.AmTr_v1.0_scaffold00121.43, evm_27.TU.AmTr_v1.0_scaffold00122.14, evm_27.TU.AmTr_v1.0_scaffold00122.31, evm_27.TU.AmTr_v1.0_scaffold00122.49, evm_27.TU.AmTr_v1.0_scaffold00122.52, evm_27.TU.AmTr_v1.0_scaffold00124.13, evm_27.TU.AmTr_v1.0_scaffold00124.19, evm_27.TU.AmTr_v1.0_scaffold00124.20, evm_27.TU.AmTr_v1.0_scaffold00124.22, evm_27.TU.AmTr_v1.0_scaffold00124.25, evm_27.TU.AmTr_v1.0_scaffold00124.4, evm_27.TU.AmTr_v1.0_scaffold00124.7, evm_27.TU.AmTr_v1.0_scaffold00125.2, evm_27.TU.AmTr_v1.0_scaffold00125.29, evm_27.TU.AmTr_v1.0_scaffold00125.4, evm_27.TU.AmTr_v1.0_scaffold00125.5, evm_27.TU.AmTr_v1.0_scaffold00126.36, evm_27.TU.AmTr_v1.0_scaffold00126.66, evm_27.TU.AmTr_v1.0_scaffold00127.12, evm_27.TU.AmTr_v1.0_scaffold00127.25, evm_27.TU.AmTr_v1.0_scaffold00127.8, evm_27.TU.AmTr_v1.0_scaffold00128.1, evm_27.TU.AmTr_v1.0_scaffold00128.15, evm_27.TU.AmTr_v1.0_scaffold00128.19,
evm_27.TU.AmTr_v1.0_scaffold00128.24, evm_27.TU.AmTr_v1.0_scaffold00128.37, evm_27.TU.AmTr_v1.0_scaffold00128.4, evm_27.TU.AmTr_v1.0_scaffold00128.41, evm_27.TU.AmTr_v1.0_scaffold00129.20, evm_27.TU.AmTr_v1.0_scaffold00129.50, evm_27.TU.AmTr_v1.0_scaffold00129.51, evm_27.TU.AmTr_v1.0_scaffold00129.52, evm_27.TU.AmTr_v1.0_scaffold00129.68, evm_27.TU.AmTr_v1.0_scaffold00129.75, evm_27.TU.AmTr_v1.0_scaffold00129.80, evm_27.TU.AmTr_v1.0_scaffold00129.81, evm_27.TU.AmTr_v1.0_scaffold00129.92, evm_27.TU.AmTr_v1.0_scaffold00130.51, evm_27.TU.AmTr_v1.0_scaffold00131.4, evm_27.TU.AmTr_v1.0_scaffold00131.56, evm_27.TU.AmTr_v1.0_scaffold00131.57, evm_27.TU.AmTr_v1.0_scaffold00131.75, evm_27.TU.AmTr_v1.0_scaffold00131.81, evm_27.TU.AmTr_v1.0_scaffold00132.1, evm_27.TU.AmTr_v1.0_scaffold00132.26, evm_27.TU.AmTr_v1.0_scaffold00132.4, evm_27.TU.AmTr_v1.0_scaffold00132.9, evm_27.TU.AmTr_v1.0_scaffold00133.10, evm_27.TU.AmTr_v1.0_scaffold00133.11,
evm_27.TU.AmTr_v1.0_scaffold00133.12, evm_27.TU.AmTr_v1.0_scaffold00133.15, evm_27.TU.AmTr_v1.0_scaffold00133.20, evm_27.TU.AmTr_v1.0_scaffold00133.22, evm_27.TU.AmTr_v1.0_scaffold00133.32, evm_27.TU.AmTr_v1.0_scaffold00133.35, evm_27.TU.AmTr_v1.0_scaffold00133.37, evm_27.TU.AmTr_v1.0_scaffold00133.47, evm_27.TU.AmTr_v1.0_scaffold00133.55, evm_27.TU.AmTr_v1.0_scaffold00133.57, evm_27.TU.AmTr_v1.0_scaffold00134.1, evm_27.TU.AmTr_v1.0_scaffold00134.17, evm_27.TU.AmTr_v1.0_scaffold00134.23, evm_27.TU.AmTr_v1.0_scaffold00134.39, evm_27.TU.AmTr_v1.0_scaffold00134.7, evm_27.TU.AmTr_v1.0_scaffold00135.17, evm_27.TU.AmTr_v1.0_scaffold00135.29, evm_27.TU.AmTr_v1.0_scaffold00135.3, evm_27.TU.AmTr_v1.0_scaffold00135.38, evm_27.TU.AmTr_v1.0_scaffold00135.40, evm_27.TU.AmTr_v1.0_scaffold00135.41, evm_27.TU.AmTr_v1.0_scaffold00135.55, evm_27.TU.AmTr_v1.0_scaffold00135.58, evm_27.TU.AmTr_v1.0_scaffold00135.6, evm_27.TU.AmTr_v1.0_scaffold00135.60,
evm_27.TU.AmTr_v1.0_scaffold00136.2, evm_27.TU.AmTr_v1.0_scaffold00136.21, evm_27.TU.AmTr_v1.0_scaffold00136.25, evm_27.TU.AmTr_v1.0_scaffold00136.27, evm_27.TU.AmTr_v1.0_scaffold00136.30, evm_27.TU.AmTr_v1.0_scaffold00136.33, evm_27.TU.AmTr_v1.0_scaffold00136.5, evm_27.TU.AmTr_v1.0_scaffold00136.56, evm_27.TU.AmTr_v1.0_scaffold00137.29, evm_27.TU.AmTr_v1.0_scaffold00137.36, evm_27.TU.AmTr_v1.0_scaffold00137.37, evm_27.TU.AmTr_v1.0_scaffold00137.53, evm_27.TU.AmTr_v1.0_scaffold00137.61, evm_27.TU.AmTr_v1.0_scaffold00137.7, evm_27.TU.AmTr_v1.0_scaffold00138.11, evm_27.TU.AmTr_v1.0_scaffold00138.12, evm_27.TU.AmTr_v1.0_scaffold00138.17, evm_27.TU.AmTr_v1.0_scaffold00139.15, evm_27.TU.AmTr_v1.0_scaffold00140.23, evm_27.TU.AmTr_v1.0_scaffold00140.24, evm_27.TU.AmTr_v1.0_scaffold00140.26, evm_27.TU.AmTr_v1.0_scaffold00140.31, evm_27.TU.AmTr_v1.0_scaffold00140.38, evm_27.TU.AmTr_v1.0_scaffold00140.41, evm_27.TU.AmTr_v1.0_scaffold00140.48,
evm_27.TU.AmTr_v1.0_scaffold00140.50, evm_27.TU.AmTr_v1.0_scaffold00141.1, evm_27.TU.AmTr_v1.0_scaffold00141.21, evm_27.TU.AmTr_v1.0_scaffold00141.22, evm_27.TU.AmTr_v1.0_scaffold00141.24, evm_27.TU.AmTr_v1.0_scaffold00141.3, evm_27.TU.AmTr_v1.0_scaffold00141.31, evm_27.TU.AmTr_v1.0_scaffold00141.33, evm_27.TU.AmTr_v1.0_scaffold00142.23, evm_27.TU.AmTr_v1.0_scaffold00142.51, evm_27.TU.AmTr_v1.0_scaffold00142.65, evm_27.TU.AmTr_v1.0_scaffold00142.70, evm_27.TU.AmTr_v1.0_scaffold00143.11, evm_27.TU.AmTr_v1.0_scaffold00144.10, evm_27.TU.AmTr_v1.0_scaffold00144.24, evm_27.TU.AmTr_v1.0_scaffold00144.31, evm_27.TU.AmTr_v1.0_scaffold00144.38, evm_27.TU.AmTr_v1.0_scaffold00145.12, evm_27.TU.AmTr_v1.0_scaffold00145.13, evm_27.TU.AmTr_v1.0_scaffold00145.17, evm_27.TU.AmTr_v1.0_scaffold00145.5, evm_27.TU.AmTr_v1.0_scaffold00146.12, evm_27.TU.AmTr_v1.0_scaffold00146.13, evm_27.TU.AmTr_v1.0_scaffold00146.14, evm_27.TU.AmTr_v1.0_scaffold00146.15,
evm_27.TU.AmTr_v1.0_scaffold00146.17, evm_27.TU.AmTr_v1.0_scaffold00146.19, evm_27.TU.AmTr_v1.0_scaffold00146.2, evm_27.TU.AmTr_v1.0_scaffold00146.25, evm_27.TU.AmTr_v1.0_scaffold00146.45, evm_27.TU.AmTr_v1.0_scaffold00146.47, evm_27.TU.AmTr_v1.0_scaffold00146.50, evm_27.TU.AmTr_v1.0_scaffold00146.51, evm_27.TU.AmTr_v1.0_scaffold00146.57, evm_27.TU.AmTr_v1.0_scaffold00146.67, evm_27.TU.AmTr_v1.0_scaffold00147.37, evm_27.TU.AmTr_v1.0_scaffold00148.56, evm_27.TU.AmTr_v1.0_scaffold00148.66, evm_27.TU.AmTr_v1.0_scaffold00149.1, evm_27.TU.AmTr_v1.0_scaffold00149.3, evm_27.TU.AmTr_v1.0_scaffold00149.6, evm_27.TU.AmTr_v1.0_scaffold00149.61, evm_27.TU.AmTr_v1.0_scaffold00150.10, evm_27.TU.AmTr_v1.0_scaffold00150.19, evm_27.TU.AmTr_v1.0_scaffold00151.1, evm_27.TU.AmTr_v1.0_scaffold00151.25, evm_27.TU.AmTr_v1.0_scaffold00151.4, evm_27.TU.AmTr_v1.0_scaffold00152.28, evm_27.TU.AmTr_v1.0_scaffold00153.10, evm_27.TU.AmTr_v1.0_scaffold00153.12,
evm_27.TU.AmTr_v1.0_scaffold00153.14, evm_27.TU.AmTr_v1.0_scaffold00153.20, evm_27.TU.AmTr_v1.0_scaffold00153.25, evm_27.TU.AmTr_v1.0_scaffold00153.37, evm_27.TU.AmTr_v1.0_scaffold00153.42, evm_27.TU.AmTr_v1.0_scaffold00153.48, evm_27.TU.AmTr_v1.0_scaffold00154.2, evm_27.TU.AmTr_v1.0_scaffold00154.30, evm_27.TU.AmTr_v1.0_scaffold00154.56, evm_27.TU.AmTr_v1.0_scaffold00155.15, evm_27.TU.AmTr_v1.0_scaffold00155.38, evm_27.TU.AmTr_v1.0_scaffold00155.43, evm_27.TU.AmTr_v1.0_scaffold00155.49, evm_27.TU.AmTr_v1.0_scaffold00155.54, evm_27.TU.AmTr_v1.0_scaffold00155.8, evm_27.TU.AmTr_v1.0_scaffold00156.18, evm_27.TU.AmTr_v1.0_scaffold00156.23, evm_27.TU.AmTr_v1.0_scaffold00156.24, evm_27.TU.AmTr_v1.0_scaffold00156.27, evm_27.TU.AmTr_v1.0_scaffold00156.31, evm_27.TU.AmTr_v1.0_scaffold00156.44, evm_27.TU.AmTr_v1.0_scaffold00157.16, evm_27.TU.AmTr_v1.0_scaffold00157.23, evm_27.TU.AmTr_v1.0_scaffold00157.7, evm_27.TU.AmTr_v1.0_scaffold00158.10,
evm_27.TU.AmTr_v1.0_scaffold00158.14, evm_27.TU.AmTr_v1.0_scaffold00158.15, evm_27.TU.AmTr_v1.0_scaffold00158.19, evm_27.TU.AmTr_v1.0_scaffold00158.3, evm_27.TU.AmTr_v1.0_scaffold00158.4, evm_27.TU.AmTr_v1.0_scaffold00160.1, evm_27.TU.AmTr_v1.0_scaffold00160.15, evm_27.TU.AmTr_v1.0_scaffold00160.27, evm_27.TU.AmTr_v1.0_scaffold00160.5, evm_27.TU.AmTr_v1.0_scaffold00161.25, evm_27.TU.AmTr_v1.0_scaffold00161.30, evm_27.TU.AmTr_v1.0_scaffold00161.31, evm_27.TU.AmTr_v1.0_scaffold00162.29, evm_27.TU.AmTr_v1.0_scaffold00162.36, evm_27.TU.AmTr_v1.0_scaffold00162.38, evm_27.TU.AmTr_v1.0_scaffold00163.22, evm_27.TU.AmTr_v1.0_scaffold00164.13, evm_27.TU.AmTr_v1.0_scaffold00164.19, evm_27.TU.AmTr_v1.0_scaffold00164.37, evm_27.TU.AmTr_v1.0_scaffold00165.11, evm_27.TU.AmTr_v1.0_scaffold00165.2, evm_27.TU.AmTr_v1.0_scaffold00165.31, evm_27.TU.AmTr_v1.0_scaffold00165.49, evm_27.TU.AmTr_v1.0_scaffold00166.20, evm_27.TU.AmTr_v1.0_scaffold00166.40,
evm_27.TU.AmTr_v1.0_scaffold00167.1, evm_27.TU.AmTr_v1.0_scaffold00167.12, evm_27.TU.AmTr_v1.0_scaffold00167.15, evm_27.TU.AmTr_v1.0_scaffold00167.16, evm_27.TU.AmTr_v1.0_scaffold00167.22, evm_27.TU.AmTr_v1.0_scaffold00167.27, evm_27.TU.AmTr_v1.0_scaffold00168.2, evm_27.TU.AmTr_v1.0_scaffold00168.29, evm_27.TU.AmTr_v1.0_scaffold00168.31, evm_27.TU.AmTr_v1.0_scaffold00169.20, evm_27.TU.AmTr_v1.0_scaffold00169.9, evm_27.TU.AmTr_v1.0_scaffold00170.13, evm_27.TU.AmTr_v1.0_scaffold00170.23, evm_27.TU.AmTr_v1.0_scaffold00171.13, evm_27.TU.AmTr_v1.0_scaffold00171.18, evm_27.TU.AmTr_v1.0_scaffold00171.41, evm_27.TU.AmTr_v1.0_scaffold00171.8, evm_27.TU.AmTr_v1.0_scaffold00171.9, evm_27.TU.AmTr_v1.0_scaffold00172.11, evm_27.TU.AmTr_v1.0_scaffold00173.5, evm_27.TU.AmTr_v1.0_scaffold00173.8, evm_27.TU.AmTr_v1.0_scaffold00173.9, evm_27.TU.AmTr_v1.0_scaffold00174.19, evm_27.TU.AmTr_v1.0_scaffold00174.20, evm_27.TU.AmTr_v1.0_scaffold00174.21,
evm_27.TU.AmTr_v1.0_scaffold00174.22, evm_27.TU.AmTr_v1.0_scaffold00175.19, evm_27.TU.AmTr_v1.0_scaffold00175.35, evm_27.TU.AmTr_v1.0_scaffold00176.14, evm_27.TU.AmTr_v1.0_scaffold00176.7, evm_27.TU.AmTr_v1.0_scaffold00177.36, evm_27.TU.AmTr_v1.0_scaffold00179.6, evm_27.TU.AmTr_v1.0_scaffold00180.20, evm_27.TU.AmTr_v1.0_scaffold00180.29, evm_27.TU.AmTr_v1.0_scaffold00180.4, evm_27.TU.AmTr_v1.0_scaffold00180.5, evm_27.TU.AmTr_v1.0_scaffold00180.7, evm_27.TU.AmTr_v1.0_scaffold00181.1, evm_27.TU.AmTr_v1.0_scaffold00181.2, evm_27.TU.AmTr_v1.0_scaffold00181.26, evm_27.TU.AmTr_v1.0_scaffold00182.10, evm_27.TU.AmTr_v1.0_scaffold00182.11, evm_27.TU.AmTr_v1.0_scaffold00182.13, evm_27.TU.AmTr_v1.0_scaffold00182.14, evm_27.TU.AmTr_v1.0_scaffold00182.19, evm_27.TU.AmTr_v1.0_scaffold00182.24, evm_27.TU.AmTr_v1.0_scaffold00183.14, evm_27.TU.AmTr_v1.0_scaffold00183.8, evm_27.TU.AmTr_v1.0_scaffold00184.14, evm_27.TU.AmTr_v1.0_scaffold00184.19,
evm_27.TU.AmTr_v1.0_scaffold00184.20, evm_27.TU.AmTr_v1.0_scaffold00184.21, evm_27.TU.AmTr_v1.0_scaffold00185.13, evm_27.TU.AmTr_v1.0_scaffold00185.20, evm_27.TU.AmTr_v1.0_scaffold00185.23, evm_27.TU.AmTr_v1.0_scaffold00186.21, evm_27.TU.AmTr_v1.0_scaffold00186.22, evm_27.TU.AmTr_v1.0_scaffold00189.3, evm_27.TU.AmTr_v1.0_scaffold00192.3, evm_27.TU.AmTr_v1.0_scaffold00193.15, evm_27.TU.AmTr_v1.0_scaffold00194.11, evm_27.TU.AmTr_v1.0_scaffold00194.14, evm_27.TU.AmTr_v1.0_scaffold00197.4, evm_27.TU.AmTr_v1.0_scaffold00197.6, evm_27.TU.AmTr_v1.0_scaffold00197.9, evm_27.TU.AmTr_v1.0_scaffold00199.3, evm_27.TU.AmTr_v1.0_scaffold00199.9, evm_27.TU.AmTr_v1.0_scaffold00200.15, evm_27.TU.AmTr_v1.0_scaffold00200.17, evm_27.TU.AmTr_v1.0_scaffold00203.11, evm_27.TU.AmTr_v1.0_scaffold00203.4, evm_27.TU.AmTr_v1.0_scaffold00203.7, evm_27.TU.AmTr_v1.0_scaffold00204.1, evm_27.TU.AmTr_v1.0_scaffold00204.2, evm_27.TU.AmTr_v1.0_scaffold00204.5,
evm_27.TU.AmTr_v1.0_scaffold00209.4, evm_27.TU.AmTr_v1.0_scaffold00210.2, evm_27.TU.AmTr_v1.0_scaffold00210.3, evm_27.TU.AmTr_v1.0_scaffold00211.2, evm_27.TU.AmTr_v1.0_scaffold00216.6, evm_27.TU.AmTr_v1.0_scaffold00221.3, evm_27.TU.AmTr_v1.0_scaffold00221.7, evm_27.TU.AmTr_v1.0_scaffold00224.3, evm_27.TU.AmTr_v1.0_scaffold00226.10, evm_27.TU.AmTr_v1.0_scaffold00236.5, evm_27.TU.AmTr_v1.0_scaffold00237.1, evm_27.TU.AmTr_v1.0_scaffold00238.2, evm_27.TU.AmTr_v1.0_scaffold00243.2, evm_27.TU.AmTr_v1.0_scaffold00243.3, evm_27.TU.AmTr_v1.0_scaffold00245.3, evm_27.TU.AmTr_v1.0_scaffold00247.3, evm_27.TU.AmTr_v1.0_scaffold00254.6, evm_27.TU.AmTr_v1.0_scaffold00268.4, evm_27.TU.AmTr_v1.0_scaffold00269.4, evm_27.TU.AmTr_v1.0_scaffold00278.1, evm_27.TU.AmTr_v1.0_scaffold00287.1, evm_27.TU.AmTr_v1.0_scaffold00294.2, evm_27.TU.AmTr_v1.0_scaffold00297.1, evm_27.TU.AmTr_v1.0_scaffold00319.2, evm_27.TU.AmTr_v1.0_scaffold00325.5,
evm_27.TU.AmTr_v1.0_scaffold00335.1, evm_27.TU.AmTr_v1.0_scaffold00340.1, evm_27.TU.AmTr_v1.0_scaffold00340.2, evm_27.TU.AmTr_v1.0_scaffold00352.2, evm_27.TU.AmTr_v1.0_scaffold00353.1, evm_27.TU.AmTr_v1.0_scaffold00353.3, evm_27.TU.AmTr_v1.0_scaffold00353.4, evm_27.TU.AmTr_v1.0_scaffold00366.2, evm_27.TU.AmTr_v1.0_scaffold00384.2, evm_27.TU.AmTr_v1.0_scaffold00408.1, evm_27.TU.AmTr_v1.0_scaffold00417.2, evm_27.TU.AmTr_v1.0_scaffold00420.1, evm_27.TU.AmTr_v1.0_scaffold00433.1, evm_27.TU.AmTr_v1.0_scaffold00449.1, evm_27.TU.AmTr_v1.0_scaffold00452.1, evm_27.TU.AmTr_v1.0_scaffold00479.1, evm_27.TU.AmTr_v1.0_scaffold00479.2, evm_27.TU.AmTr_v1.0_scaffold00486.2, evm_27.TU.AmTr_v1.0_scaffold00509.1, evm_27.TU.AmTr_v1.0_scaffold00543.2, evm_27.TU.AmTr_v1.0_scaffold00556.2, evm_27.TU.AmTr_v1.0_scaffold00584.1, evm_27.TU.AmTr_v1.0_scaffold00612.1, evm_27.TU.AmTr_v1.0_scaffold00667.1, evm_27.TU.AmTr_v1.0_scaffold00685.1,
evm_27.TU.AmTr_v1.0_scaffold00771.2, evm_27.TU.AmTr_v1.0_scaffold00779.1, evm_27.TU.AmTr_v1.0_scaffold00790.1, evm_27.TU.AmTr_v1.0_scaffold00858.1, evm_27.TU.AmTr_v1.0_scaffold00944.1, evm_27.TU.AmTr_v1.0_scaffold00964.1, evm_27.TU.AmTr_v1.0_scaffold00965.1, evm_27.TU.AmTr_v1.0_scaffold01134.1, evm_27.TU.AmTr_v1.0_scaffold01143.1, evm_27.TU.AmTr_v1.0_scaffold01152.1, evm_27.TU.AmTr_v1.0_scaffold01218.1, evm_27.TU.AmTr_v1.0_scaffold01360.1, evm_27.TU.AmTr_v1.0_scaffold01369.1, evm_27.TU.AmTr_v1.0_scaffold01423.1, evm_27.TU.AmTr_v1.0_scaffold01439.1, evm_27.TU.AmTr_v1.0_scaffold01571.1, evm_27.TU.AmTr_v1.0_scaffold01592.1, evm_27.TU.AmTr_v1.0_scaffold01623.1, evm_27.TU.AmTr_v1.0_scaffold01723.1, evm_27.TU.AmTr_v1.0_scaffold01729.1, evm_27.TU.AmTr_v1.0_scaffold01770.1, evm_27.TU.AmTr_v1.0_scaffold01839.1, evm_27.TU.AmTr_v1.0_scaffold01906.1, evm_27.TU.AmTr_v1.0_scaffold02000.1, evm_27.TU.AmTr_v1.0_scaffold02053.2,
evm_27.TU.AmTr_v1.0_scaffold02163.1, evm_27.TU.AmTr_v1.0_scaffold02359.1, evm_27.TU.AmTr_v1.0_scaffold02547.1, evm_27.TU.AmTr_v1.0_scaffold02582.1, evm_27.TU.AmTr_v1.0_scaffold02825.1, evm_27.TU.AmTr_v1.0_scaffold03063.2, evm_27.TU.AmTr_v1.0_scaffold03314.1, evm_27.TU.AmTr_v1.0_scaffold03418.1, evm_27.TU.AmTr_v1.0_scaffold03448.1, evm_27.TU.AmTr_v1.0_scaffold03490.3, evm_27.TU.AmTr_v1.0_scaffold03588.1, evm_27.TU.AmTr_v1.0_scaffold03609.1, evm_27.TU.AmTr_v1.0_scaffold03703.1, evm_27.TU.AmTr_v1.0_scaffold04055.1, evm_27.TU.AmTr_v1.0_scaffold04066.3, evm_27.TU.AmTr_v1.0_scaffold04106.1, evm_27.TU.AmTr_v1.0_scaffold04231.1, evm_27.TU.AmTr_v1.0_scaffold04308.1, evm_27.TU.AmTr_v1.0_scaffold04488.1, evm_27.TU.AmTr_v1.0_scaffold04508.1, evm_27.TU.AmTr_v1.0_scaffold04508.2, evm_27.TU.AmTr_v1.0_scaffold04625.1, evm_27.TU.AmTr_v1.0_scaffold04916.1, evm_27.TU.AmTr_v1.0_scaffold04934.1, evm_27.TU.AmTr_v1.0_scaffold05059.1,
evm_27.TU.AmTr_v1.0_scaffold05100.1, evm_27.TU.AmTr_v1.0_scaffold05117.1, evm_27.TU.AmTr_v1.0_scaffold05431.1, evm_27.TU.AmTr_v1.0_scaffold05677.2

Regulon: evm_27.TU.AmTr_v1.0_scaffold00023.14 targets
